Pathway: Phosphonate and phosphinate metabolism - Dinoponera quadriceps
KEGG pathway dqu00440
Organism: Dinoponera quadriceps (Eukaryotes > Animals > Insects > Hymenoptera)
Derived from the reference map by orthology, which does not show that the pathway is active here.
Class: Metabolism > Metabolism of other amino acids

[Reactions]
- 2-Aminoethylphosphonate => CMP-2-aminoethylphosphonate. CTP + 2-Aminoethylphosphonate <=> Diphosphate + CMP-2-aminoethylphosphonate (R04247, EC 2.7.7.14). Catalysed by ethanolamine-phosphate cytidylyltransferase: Pect (106743922).
- CMP-2-aminoethylphosphonate => Diacylglyceryl-2-aminoethylphosphonate. CMP-2-aminoethylphosphonate + 1,2-Diacyl-sn-glycerol <=> CMP + Diacylglyceryl-2-aminoethylphosphonate (R04920, EC 2.7.8.1). Catalysed by ethanolaminephosphotransferase: 106752037; choline/ethanolamine phosphotransferase: bbc (106749738).
- N-Trimethyl-2-aminoethylphosphonate => CMP-N-trimethyl-2-aminoethylphosphonate. CTP + N-Trimethyl-2-aminoethylphosphonate <=> Diphosphate + CMP-N-trimethyl-2-aminoethylphosphonate (R02590, EC 2.7.7.15). Catalysed by choline-phosphate cytidylyltransferase: 106744725.
- CMP-N-trimethyl-2-aminoethylphosphonate => Diacylglyceryl-N-trimethyl-2-aminoethylphosphonate. CMP-N-trimethyl-2-aminoethylphosphonate + 1,2-Diacyl-sn-glycerol <=> CMP + Diacylglyceryl-N-trimethyl-2-aminoethylphosphonate (R04922, EC 2.7.8.2). Catalysed by choline/ethanolamine phosphotransferase: bbc.
